# Inositol phosphate metabolism - Providencia sp. TYF-12
KEGG pathway prov00562
Organism: Providencia sp. TYF-12 (Prokaryotes > Bacteria > Enterobacteria > Providencia)
The steps and any description are KEGG's general ones. This genome's genes are matched to them by orthology.
Only part of this genome's gene assignments is listed here.
Class: Metabolism > Carbohydrate metabolism

## Reactions
  1D-myo-Inositol 3-phosphate => myo-Inositol. 1D-myo-Inositol 3-phosphate + H2O <=> myo-Inositol + Orthophosphate (R01187, EC 3.1.3.25). Catalysed by myo-inositol-1(or 4)-monophosphatase: suhB (ABE954_08140).
  Inositol 1-phosphate => myo-Inositol. Inositol 1-phosphate + H2O <=> myo-Inositol + Orthophosphate (R01185, EC 3.1.3.25). Catalysed by myo-inositol-1(or 4)-monophosphatase: suhB.
  myo-Inositol <=> 2,4,6/3,5-Pentahydroxycyclohexanone. myo-Inositol + NAD+ <=> 2,4,6/3,5-Pentahydroxycyclohexanone + NADH + H+ (R01183, EC 1.1.1.18). Catalysed by myo-inositol 2-dehydrogenase / D-chiro-inositol 1-dehydrogenase: iolG (ABE954_06680).
  2-Deoxy-5-keto-D-gluconic acid => 2-Deoxy-5-keto-D-gluconic acid 6-phosphate. 2-Deoxy-5-keto-D-gluconic acid + ATP <=> 2-Deoxy-5-keto-D-gluconic acid 6-phosphate + ADP (R05661, EC 2.7.1.92). Catalysed by 5-dehydro-2-deoxygluconokinase: iolC (ABE954_06700).
  Glycerone phosphate => D-Glyceraldehyde 3-phosphate. D-Glyceraldehyde 3-phosphate <=> Glycerone phosphate (R01015, EC 5.3.1.1). Catalysed by triosephosphate isomerase (TIM): tpiA (ABE954_21310).
  myo-Inositol 4-phosphate => myo-Inositol. myo-Inositol 4-phosphate + H2O <=> myo-Inositol + Orthophosphate (R01186, EC 3.1.3.25). Catalysed by myo-inositol-1(or 4)-monophosphatase: suhB.
  1D-chiro-Inositol <=> 1-Keto-D-chiro-inositol. 1D-chiro-Inositol + NAD+ <=> 1-Keto-D-chiro-inositol + NADH + H+ (R09951, EC 1.1.1.369). Catalysed by myo-inositol 2-dehydrogenase / D-chiro-inositol 1-dehydrogenase: iolG.
